GDP-L-fucose biosynthesis via de novo pathway in Paracoccus seriniphilus

Class: Nucleotide-sugar biosynthesis. Proteins placed by automatic annotation (unreviewed entries).

Sub-pathway: GDP-L-fucose from GDP-alpha-D-mannose
Step 2 of 2: GDP-L-fucose synthase (EC 1.1.1.271). Genes: fcl (SAMN05444959_11732, A0A239Q1Z4)
  GDP-beta-L-fucose + NADP(+) = GDP-4-dehydro-alpha-D-rhamnose + NADPH + H(+) [RHEA:18885]
